Amino acid metabolism > biosynthesis > glutamate family > histidine > imidazoleglycerol-phosphate dehydratase
Oryza alta, MapMan bin assignment (PLAZA 5.0)

Identifier: 4.1.1.2.6
Parent bin: Amino acid metabolism > biosynthesis > glutamate family > histidine

Genes assigned to this bin (2):
- GWHGAZTO031462
- GWHGAZTO081128
